Organism: Kalanchoe fedtschenkoi
Source: KfedtschenkoiCyc enzyme list, placed on PMN pathways by enzyme name (computationally predicted pathway/genome database)

Steps:
1. pelargonidin-3-O-β-D-glucoside + UDP-α-D-glucose => pelargonidin-3,5-di-O-β-D-glucoside + UDP (EC 2.4.1)
   no enzyme is linked to this step in the database
2. pelargonidin-3-O-β-D-glucoside + (E)-caffeoyl-CoA => pelargonidin 3-O-β-D-caffeoylglucoside + pelargonidin 3-O-β-D-caffeoylglucoside + coenzyme A (EC 2.3.1)
   no enzyme is linked to this step in the database
3. UDP-α-D-glucose + pelargonidin 3-O-β-D-caffeoylglucoside => bisdemalonylsalvianin + UDP (EC 2.4.1)
   no enzyme is linked to this step in the database
4. pelargonidin-3,5-di-O-β-D-glucoside + (E)-caffeoyl-CoA => bisdemalonylsalvianin + coenzyme A (EC 2.3.1)
   no enzyme is linked to this step in the database
   follows step 1
5. bisdemalonylsalvianin + malonyl-CoA => coenzyme A + monodemalonylsalvianin (EC 2.3.1.172)
   enzyme: malonyl-CoA:pelargonidin-3-O-(6-caffeoyl-beta-D-glucoside)-5-O-beta-D-glucoside 6-O-malonyltransferase, encoded by Kaladp0230s0001
   follows step 3
6. monodemalonylsalvianin + malonyl-CoA => salvianin + coenzyme A (EC 2.3.1.214)
   no enzyme is linked to this step in the database

Genes (1): Kaladp0230s0001

Pathway name: salvianin biosynthesis

Identifier: PWY-5268
Pathway class: Anthocyanin Biosynthesis
Part of: superpathway of anthocyanin biosynthesis (from pelargonidin 3-O-glucoside)
Linked pathways: pelargonidin-3-O-β-D-glucoside -> anthocyanin biosynthesis
Evidence in the reference record: computational

Summary (from the reference record of this pathway):
General background: Polyacylated anthocyanins are widespread among flowering plants as exemplified by salvianin (this pathway) and malonylshisonin (shisonin biosynthesis) found in Labiatae and cyanidin 3-O-(3'',6''-O-dimalonyl-β-glucopyranoside) detected in the Asteraceae. Salvianin, the predominant anthocyanin causing the scarlet flower coloration of Salvia splendens has two malonyl groups linked to the 4" and 6"-hydroxyl groups of the 5-glucosyl moiety [PMID 11809447]. Its biosynthesis represents a species-specific variety of the decoration of pelargonin (compare pelargonidin conjugates biosynthesis) that involves glucosylation and aromatic and aliphatic acylation to increase stability, solubility and color variation of the chromophoric anthocyanins [PMID 10066805] [PMID 10845463]. The varying flower coloration of Salvia has been investigated and found to be dependent on the distribution of anthocyanins, more precisely the backbone compounds that formed those anthocyanins. Red to pink-coloured flowers contained pelargonidin derived anthocyanins whereas blue and violet flowers were composed of delphinidin and cyanidin building blocks, respectively [PMID 11809447]. About the pathway: Pelargonidin 3-O-β-D-glucoside represents the starting compound that is stepwise converted into bisdemalonylsalvianin, the precursor for the aliphatic acylation with malonyl-CoA. Those reactions involve 5-O-glucosylation [PMID 10066805] and 3-aromatic acylation with caffeic acid [PMID 10845463] which may proceed via two parallel pathway branches. The exact metabolic succession is not known and possibly will depend on the species involved. Bisdemalonylsalvianin is further malonylated twice on its 5-O-glucosidic moiety which is carried out by two different regio-specific malonyltransferases [PMID 11598135] [PMID 15165190]. Both acyltransferases belong to the BAHD group [PMID 16616872] that constitutes a large family of acyl CoA-utilizing enzymes of high catalytic versatility which often includes numerous homologs of unknown biochemical functions [PMID 10712525]. Although acetyltransferases show low similarities with each other they possess highly conserved sequences indicating the evolvement from a common ancestral gene [PMID 9681034]. The reaction mechanism of the first enzyme, i.e. malonyl-CoA: anthocyanin 5-O-glucoside-6'''-O-malonyltransferase (Ss5MaT1) producing monodemalonylsalvianin has been studied in detail revealing a ternary complex mechanism where both substrates and the enzyme must form a complex before catalysis can take place [PMID 12578391]. The second malonylation forming salvianin is catalyzed by malonyl CoA: anthocyanin 5-O-glucoside-4'''-O-malonyltransferase (Ss5MaT2), an enzyme that despite its close substrate similarity evolved from a different branch of the BAHD family [PMID 15165190]. This enzyme is more related to acetyl-CoA:benzylalcohol acetyltransferase (BEAT) and thus differs from Ss5MaT1 associated with the anthocyanin acyltransferase (AAT) family.
